Organism: Burhinus bistriatus. Proteins placed by automatic annotation (unreviewed entries).

Member: NADP-retinol dehydrogenase (EC 1.1.1.300). Genes: Rdh10 (BURBIS_R03988, A0A7K4SP12)
  all-trans-retinol + NADP(+) = all-trans-retinal + NADPH + H(+) [RHEA:25033]

Pathway: retinol metabolism (cofactor metabolism) in Burhinus bistriatus.
